Pantothenate and CoA biosynthesis in Acidovorax citrulli (strain AAC00-1)
Subsystem of Path2Models BMID000000140718, a genome-scale metabolic model of Acidovorax citrulli (strain AAC00-1). It holds 23 reactions and 44 genes.
The model assigns no subsystems; reactions are grouped by the KEGG pathway of their KEGG reaction, so a group may be only a fragment of its pathway. Arrows are two-way because the pipeline did not curate directions.

- H(+) + uracil + NADPH ⇌ NADP(+) + 5,6-dihydrouracil in the intracellular. 5,6-Dihydrouracil:NADP+ oxidoreductase (EC 1.3.1.1, 1.3.1.2), encoded by Aave_0967 or MetaCyc_GI5W_971_MONOMER.
- H2O + 5,6-dihydrouracil ⇌ H(+) + N-carbamoyl-beta-alaninate in the intracellular. 5,6-Dihydrouracil amidohydrolase (EC 3.5.2.2), encoded by Aave_0969 or MetaCyc_GI5W_973_MONOMER.
- 2 H(+) + H2O + N-carbamoyl-beta-alaninate ⇌ CO(2) + beta-alanine zwitterion + NH4(+) in the intracellular. N-Carbamoyl-beta-alanine amidohydrolase (EC 3.5.1.6), no gene assigned.
- H(+) + diphosphate(3-) + AMP + (R)-pantothenate ⇌ beta-alanine zwitterion + ATP + (R)-pantoate in the intracellular. (R)-Pantoate:beta-alanine ligase (AMP-forming) (EC 6.3.2.1), encoded by Aave_3853 or MetaCyc_GI5W_3899_MONOMER.
- H2O + (R)-pantothenate ⇌ beta-alanine zwitterion + (R)-pantoate in the intracellular. Pantothenate amidohydrolase (EC 3.5.1.22), encoded by Aave_3853.
- H(+) + NADPH + 2-dehydropantoate ⇌ NADP(+) + (R)-pantoate in the intracellular. (R)-Pantoate:NADP+ 2-oxidoreductase (EC 1.1.1.169), encoded by Aave_0260 or Aave_1400 or Aave_4737 or MetaCyc_GI5W_1405_MONOMER or MetaCyc_GI5W_260_MONOMER or MetaCyc_GI5W_4799_MONOMER.
- H(+) + 2-acetyllactate + NADPH ⇌ NADP(+) + 2,3-dihydroxy-3-methylbutanoate in the intracellular. 2,3-Dihydroxy-3-methylbutanoate:NADP+ oxidoreductase (isomerizing) (EC 1.1.1.86), encoded by Aave_3110 or MetaCyc_GI5W_3147_MONOMER.
- 2,3-dihydroxy-3-methylbutanoate ⇌ H2O + 3-methyl-2-oxobutanoate in the intracellular. 2,3-Dihydroxy-3-methylbutanoate hydro-lyase (EC 4.2.1.9), encoded by Aave_0754 or Aave_1506 or Aave_3759 or MetaCyc_GI5W_1521_MONOMER or MetaCyc_GI5W_3804_MONOMER.
- 3-methyl-2-oxobutanoate + L-glutamate ⇌ L-valine zwitterion + 2-oxoglutarate in the intracellular. L-Valine:2-oxoglutarate aminotransferase (EC 2.6.1.42, 2.6.1.6), encoded by Aave_0264 or Aave_1237 or MetaCyc_GI5W_264_MONOMER.
- (6R)-5,10-methylenetetrahydrofolate + H2O + 3-methyl-2-oxobutanoate ⇌ (6S)-5,6,7,8-tetrahydrofolate + 2-dehydropantoate in the intracellular. 5,10-Methylenetetrahydrofolate:3-methyl-2-oxobutanoate hydroxymethyltransferase (EC 2.1.2.11), encoded by Aave_3852 or MetaCyc_GI5W_3898_MONOMER.
- H(+) + 2 pyruvate ⇌ CO(2) + 2-acetyllactate in the intracellular. pyruvate:pyruvate acetaldehydetransferase (decarboxylating) (EC 2.2.1.6, 4.1.3.18), encoded by Aave_2263 or Aave_3111 or Aave_3112 or MetaCyc_GI5W_2291_MONOMER or MetaCyc_GI5W_3148_MONOMER or MetaCyc_GI5W_3149_MONOMER.
- H(+) + N-[(R)-4-phosphonatopantothenoyl]-L-cysteinate ⇌ CO(2) + D-pantetheine 4'-phosphate in the intracellular. N-[(R)-4'-Phosphopantothenoyl]-L-cysteine carboxy-lyase (EC 4.1.1.36), encoded by Aave_1328 or MetaCyc_GI5W_1333_MONOMER.
- H(+) + D-pantetheine 4'-phosphate + ADP ⇌ pantetheine + ATP in the intracellular. ATP:pantothenate 4'-phosphotransferase (EC 2.7.1.33, 2.7.1.34), encoded by Aave_4169.
- H(+) + ATP + D-pantetheine 4'-phosphate ⇌ diphosphate(3-) + 3'-dephospho-CoA(2-) in the intracellular. ATP:pantetheine-4'-phosphate adenylyltransferase (EC 2.7.7.3), encoded by Aave_3869 or MetaCyc_GI5W_3915_MONOMER.
- H(+) + CoA + ADP ⇌ ATP + 3'-dephospho-CoA(2-) in the intracellular. ATP:dephospho-CoA 3'-phosphotransferase (EC 2.7.1.24), encoded by Aave_3683 or MetaCyc_GI5W_3727_MONOMER.
- H2O + 3'-dephospho-CoA(2-) ⇌ 2 H(+) + AMP + D-pantetheine 4'-phosphate in the intracellular. Dephospho-CoA nucleotidohydrolase (EC 3.6.1.9), encoded by Aave_3869.
- H2O + holo-[acyl-carrier protein] ⇌ apo-[acyl-carrier protein] + D-pantetheine 4'-phosphate in the intracellular. [Acyl-carrier-protein] 4'-pantetheine-phosphohydrolase (EC 3.1.4.14), encoded by MetaCyc_GI5W_701_MONOMER or MetaCyc_GI5W_2573_MONOMER.
- CoA + apo-[acyl-carrier protein] ⇌ adenosine 3',5'-bisphosphate + holo-[acyl-carrier protein] in the intracellular. CoA:apo-[acyl-carrier-protein] pantetheinephosphotransferase (EC 2.7.8.-, 2.7.8.7), encoded by Aave_1200 or Aave_3722 or MetaCyc_GI5W_3767_MONOMER or MetaCyc_GI5W_1204_MONOMER.
- H(+) + diphosphate(3-) + AMP + N-[(R)-4-phosphonatopantothenoyl]-L-cysteinate ⇌ ATP + (R)-4'-phosphopantothenate + L-cysteine zwitterion in the intracellular. (R)-4'-Phosphopantothenate:L-cysteine ligase (EC 6.3.2.5), encoded by Aave_1328.
- (R)-4'-phosphopantothenate + L-cysteine zwitterion + CTP(3-) ⇌ H(+) + diphosphate(3-) + CMP + N-[(R)-4-phosphonatopantothenoyl]-L-cysteinate in the intracellular. (R)-4'-Phosphopantothenate:L-cysteine ligase (EC 6.3.2.5), encoded by Aave_1328 or MetaCyc_GI5W_1333_MONOMER.
- H(+) + N-[(R)-4-phosphonatopantothenoyl]-L-cysteinate + ADP ⇌ ATP + N-[(R)-pantothenoyl]-L-cysteinate in the intracellular. ATP:pantothenate 4'-phosphotransferase (EC 2.7.1.33), encoded by Aave_4169.
- H(+) + (R)-4'-phosphopantothenate + ADP ⇌ ATP + (R)-pantothenate in the intracellular. ATP:pantothenate 4'-phosphotransferase (EC 2.7.1.33), encoded by Aave_4169 or MetaCyc_GI5W_4216_MONOMER.
- H(+) + NADH(2-) + uracil ⇌ 5,6-dihydrouracil + NAD(+) in the intracellular. 5,6-Dihydrouracil:NAD+ oxidoreductase (EC 1.3.1.1), encoded by Aave_0967 or MetaCyc_GI5W_971_MONOMER.

Genes: Aave_0967, MetaCyc_GI5W_971_MONOMER, Aave_0969, MetaCyc_GI5W_973_MONOMER, Aave_0264, Aave_1237, MetaCyc_GI5W_264_MONOMER, Aave_0754, Aave_1506, Aave_3759, MetaCyc_GI5W_1521_MONOMER, MetaCyc_GI5W_3804_MONOMER, Aave_2263, Aave_3111, Aave_3112, MetaCyc_GI5W_2291_MONOMER, MetaCyc_GI5W_3148_MONOMER, MetaCyc_GI5W_3149_MONOMER, Aave_3853, MetaCyc_GI5W_3899_MONOMER, Aave_3683, MetaCyc_GI5W_3727_MONOMER, Aave_1200, Aave_3722, MetaCyc_GI5W_3767_MONOMER, MetaCyc_GI5W_1204_MONOMER, Aave_4169, Aave_1328, MetaCyc_GI5W_1333_MONOMER, MetaCyc_GI5W_4216_MONOMER, Aave_0260, Aave_1400, Aave_4737, MetaCyc_GI5W_1405_MONOMER, MetaCyc_GI5W_260_MONOMER, MetaCyc_GI5W_4799_MONOMER, Aave_3852, MetaCyc_GI5W_3898_MONOMER, Aave_3110, MetaCyc_GI5W_3147_MONOMER, Aave_3869, MetaCyc_GI5W_3915_MONOMER, MetaCyc_GI5W_701_MONOMER, MetaCyc_GI5W_2573_MONOMER